EMBL GEMs Actinomadura madurae DSM 43067: Transport, Outer Membrane
Organism: Actinomadura madurae DSM 43067
18 reactions and 3 genes.
The model file names no subsystems; reactions are grouped by the subsystem or pathway that their identifiers have in BiGG, VMH, KEGG or MetaCyc, so a group may be only a fragment of its pathway.

reaction | equation | compartment | EC | gene rule | PMID
Ketogluconate transport via diffusion  extracellular to periplasm | 2-Dehydro-D-gluconate [extracellular space] <-> 2-Dehydro-D-gluconate [periplasm] | several | - | - | -
DHCINM transport via diffusion  extracellular to periplasm | 3,4-Dihydroxy-trans-cinnamate [extracellular space] <-> 3,4-Dihydroxy-trans-cinnamate [periplasm] | several | - | - | -
3-methylbutanoic acid transport via diffusion (extracellular to periplasm) | 3-Methylbutanoic acid [extracellular space] <-> 3-Methylbutanoic acid [periplasm] | several | - | WP_075021223.1 or WP_083597591.1 | -
Arsenate transporter (extracellular to periplasm) | Arsenate [extracellular space] <-> Arsenate [periplasm] | several | - | WP_075021223.1 or WP_083597591.1 | -
Butanol transport via diffusion (extracellular to periplasm) | Butanol [extracellular space] <-> Butanol [periplasm] | several | - | WP_075021223.1 or WP_083597591.1 | -
Benzyl alcohol transport via diffusion (extraorganism to periplasm) | Benzyl alcohol [periplasm] <-> Benzyl alcohol [extracellular space] | several | - | WP_075021223.1 or WP_083597591.1 | -
Benzoate transport via diffusion (extracellular to periplasm) | Benzoate [extracellular space] <-> Benzoate [periplasm] | several | - | WP_075021223.1 or WP_083597591.1 | -
Deoxyadenosine transport via diffusion (extracellular to periplasm) | Deoxyadenosine [extracellular space] <-> Deoxyadenosine [periplasm] | several | - | - | -
Deoxycytidine transport via diffusion (extracellular to periplasm) | Deoxycytidine [extracellular space] <-> Deoxycytidine [periplasm] | several | - | - | -
Ferulate transport via diffusion  extracellular to periplasm | Ferulate [extracellular space] <-> Ferulate [periplasm] | several | - | - | -
Guanine transport via diffusion (extracellular to periplasm) | Guanine [extracellular space] <-> Guanine [periplasm] | several | - | WP_075021223.1 or WP_083597591.1 | -
4-hydroxyphenylacetate transport via diffusion (extracellular to periplasm) | 4-Hydroxyphenylacetate [extracellular space] <-> 4-Hydroxyphenylacetate [periplasm] | several | - | K8Z49_RS03650 [WP_024934898_1] | -
Isobutyrate transport via diffusion (extracellular to periplasm) | Isobutyrate [extracellular space] <-> Isobutyrate [periplasm] | several | - | WP_075021223.1 or WP_083597591.1 | -
Inosine transport via diffusion (extracellular to periplasm) | Inosine [extracellular space] <-> Inosine [periplasm] | several | - | - | -
Protoheme transport irreversible out via diffusion (periplasm to extracellular) | Protoheme [periplasm] -> Protoheme [extracellular space] | several | - | - | -
P Xylt1 | P-methyltoluene [extracellular space] <-> P-methyltoluene [periplasm] | several | - | - | -
T4HCINNM transport via diffusion  extracellular to periplasm | Trans 4 Hydroxycinnamate [extracellular space] <-> Trans 4 Hydroxycinnamate [periplasm] | several | - | - | -
Toluene  outer membrane porin transport | Toluene [extracellular space] <-> Toluene [periplasm] | several | - | WP_075021223.1 or WP_083597591.1 | -

Genes: WP_075021223.1, WP_083597591.1, K8Z49_RS03650